Pag.B07G001157.1.v3.1
Organism: Populus alba x Populus glandulosa

Receptors in cell-cell communication lists:
1. Pag.A02G001585.1.v3.1: listed by PlantPhoneDB; from orthologs
2. Pag.A19G001008.1.v3.1: listed by PlantPhoneDB; from orthologs
3. Pag.B19G001147.1.v3.1: listed by PlantPhoneDB; from orthologs